CACNA1B: predicted functional interactions
Reactome functional interaction network. Organism: Homo sapiens.

CACNA1B has a predicted functional interaction (classifier score) with CACNA2D1 (0.89), CACNB1 (0.92).